Flagellar assembly - Agrobacterium salinitolerans
KEGG pathway asal02040
Organism: Agrobacterium salinitolerans (Prokaryotes > Bacteria > Alphaproteobacteria > Agrobacterium)
Genes are placed on KEGG's reference pathway by orthology. The organism may not use every step.
Only part of this genome's gene assignments is listed here.
Class: Cellular Processes > Cell motility

## Genes
- flgA (CFBP5507_00965): flagellar basal body P-ring formation chaperone FlgA [K02386]
- flgB (CFBP5507_00985): flagellar basal body rod protein FlgB [K02387]
- flgC (CFBP5507_00980): flagellar basal body rod protein FlgC [K02388]
- flgD (CFBP5507_01105): flagellar hook assembly protein FlgD [K02389]
- CFBP5507_01080: flagellar hook protein FlgE [K02390]
- flgF (CFBP5507_01005): flagellar basal-body rod protein FlgF [K02391]
- flgG (CFBP5507_00970): flagellar basal-body rod protein FlgG [K02392]
- flgH (CFBP5507_00950): flagellar basal body L-ring protein FlgH [K02393]
- CFBP5507_00960: flagellar basal body P-ring protein FlgI [K02394]
- CFBP5507_01130: rod-binding protein [K02395]
- flgK (CFBP5507_01085): flagellar hook-associated protein FlgK [K02396]
- CFBP5507_01090: flagellar hook-associated family protein [K02397]
- flhA (CFBP5507_01115): flagellar biosynthesis protein FlhA [K02400]
- flhB (CFBP5507_01035): flagellar biosynthesis protein FlhB [K02401]
- CFBP5507_00920: flagellin [K02406]
- CFBP5507_00925: flagellin [K02406]
- CFBP5507_00935: flagellin [K02406]
- CFBP5507_01045: flagellin [K02406]
- CFBP5507_00975: flagellar hook-basal body complex protein FliE [K02408]
- fliF (CFBP5507_00825): flagellar basal-body MS-ring\/collar protein FliF [K02409]
- fliG (CFBP5507_01030): flagellar motor switch protein FliG [K02410]
- fliI (CFBP5507_01000): flagellar protein export ATPase FliI [K02412; EC 7.4.2.8]
- CFBP5507_00945: flagellar basal body-associated FliL family protein [K02415]
- CFBP5507_01020: FliM\/FliN family flagellar motor switch protein [K02416]
- fliN (CFBP5507_01025): flagellar motor switch protein FliN [K02417]
- fliP (CFBP5507_00940): flagellar type III secretion system pore protein FliP [K02419]
- fliQ (CFBP5507_01110): flagellar biosynthesis protein FliQ [K02420]
- fliR (CFBP5507_01120): flagellar biosynthetic protein FliR [K02421]
- motA (CFBP5507_01015): flagellar motor stator protein MotA [K02556]
- CFBP5507_01055: MotB family protein [K02557]
- CFBP5507_20340: peptidoglycan -binding protein [K02557]
- rpoD (CFBP5507_09590): RNA polymerase primary sigma factor [K03086]
- rpoN (CFBP5507_00045): RNA polymerase sigma-54 factor [K03092]
- motC (CFBP5507_01060): chemotaxis protein MotC [K10564]
- CFBP5507_01065: flagellar hook-length control protein FliK [K10565]
